L-lysine biosynthesis via DAP pathway in Comamonas serinivorans

Class: Amino-acid biosynthesis. Proteins placed by automatic annotation (unreviewed entries).

Sub-pathway: (S)-tetrahydrodipicolinate from L-aspartate
Step 1 of 4: aspartate kinase (EC 2.7.2.4). Genes: CCO03_13385 (A0A1Y0EPI6)
  L-aspartate + ATP = 4-phospho-L-aspartate + ADP [RHEA:23776]
Step 2 of 4: aspartate-semialdehyde dehydrogenase (EC 1.2.1.11). Genes: asd (CCO03_14290, A0A1Y0EQ40)
  L-aspartate 4-semialdehyde + phosphate + NADP(+) = 4-phospho-L-aspartate + NADPH + H(+) [RHEA:24284]
Step 3 of 4: 4-hydroxy-tetrahydrodipicolinate synthase (EC 4.3.3.7). Genes: dapA (CCO03_10575, A0A1Y0EN58)
  L-aspartate 4-semialdehyde + pyruvate = (2S,4S)-4-hydroxy-2,3,4,5-tetrahydrodipicolinate + H2O + H(+) [RHEA:34171]
Step 4 of 4: 4-hydroxy-tetrahydrodipicolinate reductase (EC 1.17.1.8). Genes: dapB (CCO03_02040, A0A1Y0EJM2)
  (S)-2,3,4,5-tetrahydrodipicolinate + NAD(+) + H2O = (2S,4S)-4-hydroxy-2,3,4,5-tetrahydrodipicolinate + NADH + H(+) [RHEA:35323]
  (S)-2,3,4,5-tetrahydrodipicolinate + NADP(+) + H2O = (2S,4S)-4-hydroxy-2,3,4,5-tetrahydrodipicolinate + NADPH + H(+) [RHEA:35331]

Sub-pathway: LL-2,6-diaminopimelate from (S)-tetrahydrodipicolinate (succinylase route)
Step 1 of 3: 2,3,4,5-tetrahydropyridine-2,6-dicarboxylate N-succinyltransferase (EC 2.3.1.117). Genes: dapD (CCO03_08350, A0A1Y0EM06)
  (S)-2,3,4,5-tetrahydrodipicolinate + succinyl-CoA + H2O = (S)-2-succinylamino-6-oxoheptanedioate + CoA [RHEA:17325]
Step 3 of 3: succinyl-diaminopimelate desuccinylase (EC 3.5.1.18). Genes: dapE (CCO03_08340, A0A1Y0EN05)
  N-succinyl-(2S,6S)-2,6-diaminopimelate + H2O = (2S,6S)-2,6-diaminopimelate + succinate [RHEA:22608]

Sub-pathway: DL-2,6-diaminopimelate from LL-2,6-diaminopimelate
Step 1 of 1: diaminopimelate epimerase (EC 5.1.1.7). Genes: dapF (CCO03_17630, A0A1Y0ERH2)
  (2S,6S)-2,6-diaminopimelate = meso-2,6-diaminopimelate [RHEA:15393]

Sub-pathway: L-lysine from DL-2,6-diaminopimelate
Step 1 of 1: diaminopimelate decarboxylase (EC 4.1.1.20). Genes: lysA (CCO03_04840, A0A1Y0EKW5)
  meso-2,6-diaminopimelate + H(+) = L-lysine + CO2 [RHEA:15101]
